A KEGG organism pathway
Organism: Penaeus japonicus (kuruma prawn) (Eukaryotes > Animals > other Arthropods > Crustaceans)
Projected from a reference pathway through KEGG orthologs, so not all of it need apply to this organism.

[Interactions and regulation (reference wiring, genes placed by orthology)]
- raptor binds mTor.
- mTor binds Lst8.
- The complex of raptor + mTor + Lst8 inhibits the complex of 122251857 [ULK2] + 122247051 [ATG13] + Atg101 by phosphorylation.
- The complex of raptor + mTor + Lst8 activates Tap42.
- Tap42 activates mts/122245403 [PPP2C].
- mts/122245403 [PPP2C] inhibits the complex of 122251857 [ULK2] + 122247051 [ATG13] + Atg101 by dephosphorylation.
- 122251857 [ULK2] activates 122247051 [ATG13].
- 122247051 [ATG13] binds Atg101.
- Pi3K59F activates 1-Phosphatidyl-D-myo-inositol by phosphorylation.
- Atg5 binds Atg12.
- Atg16 binds the complex of Atg12 + Atg5.
- The complex of Atg16 + Atg12 + Atg5 activates 122266338 [ATG3].
- Atg7 activates Atg12.

[Genes]
- Pi3K59F (122266841): phosphatidylinositol 3-kinase [K00914; EC 2.7.1.137]
- mts (122244200): serine/threonine-protein phosphatase 2A catalytic subunit beta isoform [K04382; EC 3.1.3.16]
- 122245403: serine/threonine-protein phosphatase 2A catalytic subunit beta isoform-like [K04382; EC 3.1.3.16]
- mTor (122260378): serine/threonine-protein kinase mTOR [K07203; EC 2.7.11.1]
- raptor (122243661): regulatory associated protein of mTOR [K07204]
- Lst8 (122263938): target of rapamycin complex subunit LST8 [K08266]
- 122251857: serine/threonine-protein kinase ULK2 [K08269; EC 2.7.11.1]
- 122247051: uncharacterized protein LOC122247051 [K08331]
- Vps15 (122265114): phosphoinositide-3-kinase, regulatory subunit 4 [K08333; EC 2.7.11.1]
- Atg6 (122267176): beclin [K08334]
- Atg12 (122252544): ubiquitin-like protein ATG12 [K08336]
- Atg7 (122256239): ubiquitin-like modifier-activating enzyme ATG7 [K08337]
- Atg5 (122247308): autophagy-related protein 5 [K08339]
- 122266338: ubiquitin-like-conjugating enzyme ATG3 [K08343]
- Tap42 (122246268): immunoglobulin-binding protein 1 [K17606]
- Atg16 (122264881): autophagy-related protein 16-1 [K17890]
- Atg2 (122250733): autophagy-related protein 2 [K17906]
- Atg9 (122254513): autophagy-related protein 9 [K17907]
- Atg18a (122245857): autophagy-related protein 18 [K17908]
- Atg101 (122264674): autophagy-related protein 101 [K19730]

The pathway described above: Autophagy - other - Penaeus japonicus (kuruma prawn)
KEGG pathway pja04136
Class: Cellular Processes > Transport and catabolism
